Pantothenate and CoA biosynthesis in unclassified Libanicoccus (metagenomic species pangenome msp_1596)
Subsystem of Gut microbiome atlas model msp_1596, a genome-scale metabolic model of unclassified Libanicoccus (metagenomic species pangenome msp_1596). It holds 4 reactions.
The model file names no subsystems; reactions are grouped by the subsystem or pathway that their identifiers have in BiGG, VMH, KEGG or MetaCyc, so a group may be only a fragment of its pathway.

1. N-[(R)-4'-Phosphopantothenoyl]-L-cysteine carboxy-lyase (rxn02341), EC 4.1.1.36
   H+ + (R)-4'-Phosphopantothenoyl-L-cysteine -> CO2 + Phosphopantetheine  (cytosol)

2. ATP:pantetheine-4'-phosphate adenylyltransferase (rxn02175), EC 2.7.7.3
   ATP + Phosphopantetheine <-> PPi + Dephospho-CoA  (cytosol)

3. ATP:dephospho-CoA 3'-phosphotransferase (rxn00100), EC 2.7.1.24
   ATP + Dephospho-CoA -> ADP + CoA  (cytosol)

4. ATP:pantothenate 4'-phosphotransferase (rxn12510), EC 2.7.1.33
   ATP + PAN -> ADP + 4-phosphopantothenate  (cytosol)